# Protein export - Devosia rhodophyticola
KEGG pathway drp03060
Organism: Devosia rhodophyticola (Prokaryotes > Bacteria > Alphaproteobacteria > Devosia)
Projected from a reference pathway through KEGG orthologs, so not all of it need apply to this organism.
Class: Genetic Information Processing > Folding, sorting and degradation

[Genes]
- secY (PSQ90_00345): preprotein translocase subunit SecY [K03076]
- secG (PSQ90_16655): preprotein translocase subunit SecG [K03075]
- secD (PSQ90_16200): protein translocase subunit SecD [K12257]
- yajC (PSQ90_16195): preprotein translocase subunit YajC [K03210]
- yidC (PSQ90_04975): membrane protein insertase YidC [K03217]
- secA (PSQ90_10215): preprotein translocase subunit SecA [K03070; EC 7.4.2.8]
- secB (PSQ90_08140): protein-export chaperone SecB [K03071]
- ffs (PSQ90_04740): signal recognition particle sRNA small type [K01983]
- ftsY (PSQ90_08360): signal recognition particle-docking protein FtsY [K03110]
- tatA (PSQ90_16160): twin-arginine translocase TatA/TatE family subunit [K03116]
- tatC (PSQ90_16170): twin-arginine translocase subunit TatC [K03118]
- lepB (PSQ90_01190): signal peptidase I [K03100; EC 3.4.21.89]
- lspA (PSQ90_03865): signal peptidase II [K03101; EC 3.4.23.36]
